UDP-alpha-D-glucuronate biosynthesis in Streptomyces calidiresistens

Class: Nucleotide-sugar biosynthesis. Proteins placed by automatic annotation (unreviewed entries).

Sub-pathway: UDP-alpha-D-glucuronate from UDP-alpha-D-glucose
Step 1 of 1: UDP-glucose 6-dehydrogenase (EC 1.1.1.22). Genes: FOE67_10620 (A0A7W3XWK0)
  UDP-alpha-D-glucose + 2 NAD(+) + H2O = UDP-alpha-D-glucuronate + 2 NADH + 3 H(+) [RHEA:23596]
